Ubiquinone biosynthesis in Bernardetia litoralis DSM 6794

Genome GCF_000265505.1 (Bacteroidota); 4 of 9 orthologous groups present.

- UbiA, 4-hydroxybenzoate polyprenyltransferase (COG0382; EC 2.5.1.39): FLELI_RS16410 (WP_014799097.1, 299 aa)
  an all-trans-polyprenyl diphosphate + 4-hydroxybenzoate = a 4-hydroxy-3-(all-trans-polyprenyl)benzoate + diphosphate
- UbiH, 2-polyprenyl-6-methoxyphenol hydroxylase (COG0654; EC 1.14.13.240): FLELI_RS11885 (WP_014798228.1, 383 aa), FLELI_RS15190 (WP_014798866.1, 458 aa)
  a 2-(all-trans-polyprenyl)phenol + NADPH + O2 + H(+) = a 3-(all-trans-polyprenyl)benzene-1,2-diol + NADP(+) + H2O
- AarF, Probable protein kinase of UbiI (COG0661): FLELI_RS15060 (WP_014798841.1, 441 aa), FLELI_RS16140 (WP_014799045.1, 571 aa)
- UbiG, 2-polyprenyl-6-hydroxyphenol methylase (COG2227; EC 2.1.1.222): FLELI_RS00610 (WP_014796092.1, 293 aa), FLELI_RS02220 (WP_014796395.1, 213 aa), FLELI_RS04665 (WP_041264337.1, 205 aa), FLELI_RS05910 (WP_014797107.1, 256 aa), FLELI_RS06060 (WP_014797136.1, 243 aa), FLELI_RS12500 (WP_014798351.1, 263 aa), FLELI_RS15660 (WP_014798949.1, 278 aa)
  a 3-(all-trans-polyprenyl)benzene-1,2-diol + S-adenosyl-L-methionine = a 2-methoxy-6-(all-trans-polyprenyl)phenol + S-adenosyl-L-homocysteine + H(+)
Not found in this genome: UbiC (COG3161), UbiD (COG0043), UbiX (COG0163), COQ7 (COG2941), COQ4 (COG5031)
